# beta-Lactam resistance - Acidovorax carolinensis NA2
KEGG pathway acid01501
Organism: Acidovorax carolinensis NA2 (Prokaryotes > Bacteria > Betaproteobacteria > Acidovorax)
The steps and any description are KEGG's general ones. This genome's genes are matched to them by orthology.
Class: Human Diseases > Drug resistance: antimicrobial

Interactions and regulation (reference wiring, genes placed by orthology):
CBP33_10795 [penP] inhibits beta-Lactam antibiotics.
beta-Lactam antibiotics inhibits CBP33_09565 [mrcA]/CBP33_15380 [mrcA], CBP33_01185 [mrdA], CBP33_03005 [ftsI] and the complex of CBP33_04560 [acrB] group (CBP33_04560 [acrB], CBP33_06065 [acrB], CBP33_09800 [acrB], CBP33_09955 [acrB]) + CBP33_04555 [acrA]/CBP33_06070 [acrA]/CBP33_09805 [acrA] + CBP33_09785 [tolC] group (CBP33_09785 [tolC], CBP33_09970 [tolC], CBP33_02895 [oprM], CBP33_04565 [oprM], CBP33_05870 [oprM], CBP33_06060 [oprM], CBP33_17375 [oprM]).
beta-Lactam antibiotics indirectly activates CBP33_00995 [ampG].
CBP33_00995 [ampG] indirectly activates CBP33_13795 [nagZ].

Genes:
CBP33_00995: AmpG family muropeptide MFS transporter [K08218]
CBP33_13795: beta-N-acetylhexosaminidase [K01207; EC 3.2.1.52]
CBP33_10795: class A beta-lactamase [K17836; EC 3.5.2.6]
CBP33_04555: efflux transporter periplasmic adaptor subunit [K03585]
CBP33_06070: efflux transporter periplasmic adaptor subunit [K03585]
CBP33_09805: efflux transporter periplasmic adaptor subunit [K03585]
CBP33_04560: multidrug efflux RND transporter permease subunit [K18138]
CBP33_06065: hydrophobe/amphiphile efflux-1 family RND transporter [K18138]
CBP33_09800: multidrug transporter AcrB [K18138]
CBP33_09955: nodulation protein NolG [K18138]
CBP33_02895: multidrug transporter [K18139]
CBP33_04565: multidrug transporter [K18139]
CBP33_05870: RND transporter [K18139]
CBP33_06060: transporter [K18139]
CBP33_17375: RND transporter [K18139]
CBP33_09785: transporter [K12340]
CBP33_09970: channel protein TolC [K12340]
CBP33_09565: penicillin-binding protein [K05366; EC 2.4.99.28, 3.4.16.4]
CBP33_15380: penicillin-binding protein [K05366; EC 2.4.99.28, 3.4.16.4]
CBP33_01185: penicillin-binding protein 2 [K05515; EC 3.4.16.4]
CBP33_03005: cell division protein [K03587; EC 3.4.16.4]
